One subsystem of EMBL GEMs Legionella shakespearei DSM 23087, a genome-scale metabolic model of Legionella shakespearei DSM 23087: 88 reactions and 49 genes.
The model file names no subsystems; reactions are grouped by the subsystem or pathway that their identifiers have in BiGG, VMH, KEGG or MetaCyc, so a group may be only a fragment of its pathway.

1. Adenylate kinase, EC 2.7.4.3
   AMP + ATP <=> 2 ADP  (cytosol)
   Genes: WP_018576573.1 or WP_026253841.1

2. Adentylate kinase (GTP), EC 2.7.4.4
   AMP + GTP <=> ADP + GDP  (cytosol)
   Genes: WP_018576573.1 or WP_026253841.1

3. Ap4A synthetase, EC 2.7.7
   2 ATP + H+ => P1,P4-Bis(5'-adenosyl) tetraphosphate + Diphosphate  (cytosol)
   Genes: WP_018576290.1

4. Ap4A hydrolase, EC 3.6.1.41
   P1,P4-Bis(5'-adenosyl) tetraphosphate + H2O => 2 ADP + 2 H+  (cytosol)
   Genes: WP_018578384.1

5. ATP amine hydrolysis (spontaneous), EC 3.5.4.18
   ATP + H+ + H2O => ITP + Ammonium  (cytosol)
   Genes: none (spontaneous)

6. Adentylate kinase (ITP)
   AMP + ITP <=> ADP + IDP  (cytosol)
   Genes: WP_018576573.1 or WP_026253841.1

7. Nucleoside-triphosphatase (ITP), EC 3.6.1.5
   H2O + ITP => H+ + IDP + Phosphate  (cytosol)
   Genes: WP_018575941.1

8. Nucleoside triphosphate pyrophosphorylase (itp), EC 3.6.1.8
   H2O + ITP => H+ + IMP + Diphosphate  (cytosol)
   Genes: WP_018577240.1

9. 5'-nucleotidase (IMP), EC 3.1.3.5
   H2O + IMP => Inosine + Phosphate  (cytosol)
   Genes: WP_018577891.1 or WP_026253909.1

10. Purine-nucleoside phosphorylase (Inosine), EC 2.4.2.15
   Inosine + Phosphate <=> Hypoxanthine + Alpha-D-Ribose 1-phosphate  (cytosol)
   Genes: WP_018576596.1

11. Hypoxanthine phosphoribosyltransferase (Hypoxanthine), EC 2.4.2.8
   Hypoxanthine + 5-Phospho-alpha-D-ribose 1-diphosphate => IMP + Diphosphate  (cytosol)
   Genes: WP_018576784.1 or WP_018577807.1

12. Purine-nucleoside phosphorylase (Deoxyinosine), EC 2.4.2.4
   Deoxyinosine + Phosphate <=> 2-Deoxy-D-ribose 1-phosphate + Hypoxanthine  (cytosol)
   Genes: WP_018576596.1

13. Purine-nucleoside phosphorylase (Deoxyadenosine), EC 2.4.2.1
   Deoxyadenosine + Phosphate <=> 2-Deoxy-D-ribose 1-phosphate + Adenine  (cytosol)
   Genes: WP_018576596.1

14. Purine-nucleoside phosphorylase (Deoxyguanosine), EC 2.4.2.4
   Deoxyguanosine + Phosphate <=> 2-Deoxy-D-ribose 1-phosphate + Guanine  (cytosol)
   Genes: WP_018576596.1

15. Guanine deaminase, EC 3.5.4.3
   Guanine + H+ + H2O => Ammonium + Xanthine  (cytosol)
   Genes: WP_018576921.1

16. Purine-nucleoside phosphorylase (Xanthosine), EC 2.4.2.1
   Phosphate + Xanthosine <=> Alpha-D-Ribose 1-phosphate + Xanthine  (cytosol)
   Genes: WP_018576596.1

17. Purine-nucleoside phosphorylase (Adenosine), EC 2.4.2.1
   Adenosine + Phosphate <=> Adenine + Alpha-D-Ribose 1-phosphate  (cytosol)
   Genes: WP_018576596.1

18. Adenine deaminase, EC 3.5.4.2
   Adenine + H+ + H2O => Hypoxanthine + Ammonium  (cytosol)
   Genes: WP_018577692.1

19. Purine-nucleoside phosphorylase (Guanosine), EC 2.4.2.15
   Guanosine + Phosphate <=> Guanine + Alpha-D-Ribose 1-phosphate  (cytosol)
   Genes: WP_018576596.1

20. Guanine phosphoribosyltransferase, EC 2.4.2.8
   Guanine + 5-Phospho-alpha-D-ribose 1-diphosphate => GMP + Diphosphate  (cytosol)
   Genes: WP_018576784.1 or WP_018577807.1

21. Guanylate kinase (GMP:ATP), EC 2.7.4.8
   ATP + GMP <=> ADP + GDP  (cytosol)
   Genes: WP_018576259.1

22. 5'-nucleotidase (GMP), EC 3.1.3.5
   GMP + H2O => Guanosine + Phosphate  (cytosol)
   Genes: WP_026253909.1

23. Xanthine phosphoribosyltransferase, EC 2.4.2.8
   5-Phospho-alpha-D-ribose 1-diphosphate + Xanthine => Diphosphate + Xanthosine 5'-phosphate  (cytosol)

24. 5'-nucleotidase (XMP), EC 3.1.3.5
   H2O + Xanthosine 5'-phosphate => Phosphate + Xanthosine  (cytosol)
   Genes: WP_018577891.1 or WP_026253909.1

25. Cytosine deaminase, EC 3.5.4.1
   Cytosine + H+ + H2O => Ammonium + Uracil  (cytosol)
   Genes: WP_081621071.1

26. Uracil phosphoribosyltransferase, EC 2.4.2.9
   5-Phospho-alpha-D-ribose 1-diphosphate + Uracil => Diphosphate + UMP  (cytosol)
   Genes: WP_018575740.1

27. 5'-nucleotidase (UMP), EC 3.1.3.5
   H2O + UMP => Phosphate + Uridine  (cytosol)
   Genes: WP_018577891.1 or WP_026253909.1

28. Uridine kinase  ATPUridine, EC 2.7.1.48
   ATP + Uridine => ADP + H+ + UMP  (cytosol)
   Genes: WP_018576737.1

29. UMP kinase, EC 2.7.4.4
   ATP + UMP <=> ADP + UDP  (cytosol)
   Genes: WP_018576581.1 or WP_018577285.1

30. Uridine kinase (GTP:Uridine), EC 2.7.1.48
   GTP + Uridine => GDP + H+ + UMP  (cytosol)
   Genes: WP_018575886.1 or WP_018576737.1

31. Cytidylate kinase (CMP), EC 2.7.4.25
   ATP + CMP <=> ADP + CDP  (cytosol)
   Genes: WP_018576581.1

32. Nucleoside-diphosphate kinase (ATP:CDP), EC 2.7.4.6
   ATP + CDP <=> ADP + CTP  (cytosol)
   Genes: WP_018576573.1 or WP_018578246.1 or WP_026253841.1

33. Nucleoside-triphosphatase (CTP), EC 3.6.1.5
   CTP + H2O => CDP + H+ + Phosphate  (cytosol)
   Genes: WP_018575819.1 or WP_018575941.1

34. Ribonucleoside-diphosphate reductase (CDP), EC 1.17.4.1
   CDP + Reduced thioredoxin => DCDP + H2O + Oxidized thioredoxin  (cytosol)
   Genes: WP_018578394.1 or (WP_018576616.1 and WP_018576617.1)

35. Cytidylate kinase (dCMP), EC 2.7.4.25
   ATP + DCMP <=> ADP + DCDP  (cytosol)
   Genes: WP_018576581.1

36. Nucleoside-diphosphate kinase (ATP:dCDP), EC 2.7.4.6
   ATP + DCDP <=> ADP + DCTP  (cytosol)
   Genes: WP_018576573.1 or WP_018578246.1 or WP_026253841.1

37. DCTP deaminase, EC 3.5.4.13
   DCTP + H+ + H2O => DUTP + Ammonium  (cytosol)
   Genes: WP_026254043.1

38. DUTP diphosphatase, EC 3.6.1.23
   DUTP + H2O => DUMP + H+ + Diphosphate  (cytosol)
   Genes: WP_018577244.1

39. 5'-nucleotidase (dUMP), EC 3.1.3.89
   DUMP + H2O => Deoxyuridine + Phosphate  (cytosol)
   Genes: WP_018577891.1 or WP_026253909.1

40. Deoxyuridine kinase (ATP:Deoxyuridine), EC 2.7.1.21
   ATP + Deoxyuridine => ADP + DUMP + H+  (cytosol)
   Genes: WP_018576503.1

41. Thymidylate synthase, EC 2.1.1.45
   DUMP + 5,10-Methylenetetrahydrofolate => 7,8-Dihydrofolate + DTMP  (cytosol)
   Genes: WP_018576478.1 or WP_018578315.1

42. DTMP kinase, EC 2.7.4.9
   ATP + DTMP <=> ADP + DTDP  (cytosol)
   Genes: WP_018576559.1

43. Nucleoside-diphosphate kinase (ATP:dTDP), EC 2.7.4.6
   ATP + DTDP <=> ADP + DTTP  (cytosol)
   Genes: WP_018576573.1 or WP_018578246.1 or WP_026253841.1

44. 5'-nucleotidase (dTMP), EC 3.1.3.89
   DTMP + H2O => Phosphate + Thymidine  (cytosol)
   Genes: WP_018577891.1 or WP_026253909.1

45. Thymidine kinase (ATP:thymidine), EC 2.7.1.21
   ATP + Thymidine => ADP + DTMP + H+  (cytosol)
   Genes: WP_018576503.1

46. Uridylate kinase (dUMP), EC 2.7.4.9
   ATP + DUMP <=> ADP + DUDP  (cytosol)
   Genes: WP_018577285.1

47. Nucleoside-diphosphate kinase (ATP:dUDP), EC 2.7.4.6
   ATP + DUDP <=> ADP + DUTP  (cytosol)
   Genes: WP_018576573.1 or WP_018578246.1 or WP_026253841.1

48. Nucleoside triphosphate pyrophosphorylase (dctp), EC 3.6.1.65
   DCTP + H2O => DCMP + H+ + Diphosphate  (cytosol)
   Genes: WP_081621131.1

49. 5'-nucleotidase (dCMP), EC 3.1.3.89
   DCMP + H2O => Deoxycytidine + Phosphate  (cytosol)
   Genes: WP_018577891.1 or WP_026253909.1

50. Deoxycytidine deaminase, EC 3.5.4.5
   Deoxycytidine + H+ + H2O => Deoxyuridine + Ammonium  (cytosol)
   Genes: WP_018576597.1

51. Nucleoside triphosphate pyrophosphorylase (ctp), EC 3.6.1.8
   CTP + H2O => CMP + H+ + Diphosphate  (cytosol)
   Genes: WP_081621131.1

52. Ribonucleoside triphosphate reductase  CTP, EC 1.17.4.2
   CTP + Reduced thioredoxin => DCTP + H2O + Oxidized thioredoxin  (cytosol)
   Genes: WP_018576574.1

53. Deoxyadenylate kinase, EC 2.7.4.3
   ATP + DAMP <=> ADP + DADP  (cytosol)
   Genes: WP_018576573.1 or WP_026253818.1 or WP_026253841.1

54. Nucleoside-diphosphate kinase (ATP:dADP), EC 2.7.4.6
   ATP + DADP <=> ADP + DATP  (cytosol)
   Genes: WP_018576573.1 or WP_018578246.1 or WP_026253841.1

55. DATP amine hydrolysis (spontaneous)
   DATP + H+ + H2O => DITP + Ammonium  (cytosol)
   Genes: none (spontaneous)

56. Nucleoside triphosphate pyrophosphorylase (ditp), EC 3.6.1.66
   DITP + H2O => DIMP + H+ + Diphosphate  (cytosol)
   Genes: WP_018577240.1

57. 5'-nucleotidase (dIMP)
   DIMP + H2O => Deoxyinosine + Phosphate  (cytosol)
   Genes: WP_026253909.1

58. Diguanylate cyclase
   2 GTP => 2 Diphosphate + Cyclic diguanosine monophosphate  (cytosol)
   Genes: WP_018576529.1 or WP_018577036.1 or WP_018577042.1 or WP_018577471.1 or WP_018577576.1 or WP_018577625.1 or WP_018578070.1 or WP_018578426.1 or WP_018578467.1

59. GTP diphosphohydrolase, EC 3.6.1.5
   GTP + 2 H2O => GMP + 2 H+ + 2 Phosphate  (cytosol)
   Genes: WP_018575819.1

60. GTP amine hydrolysis (spontaneous)
   GTP + H+ + H2O => Ammonium + XTP  (cytosol)
   Genes: none (spontaneous)

61. Nucleoside triphosphate pyrophosphorylase (xtp), EC 3.6.1.66
   H2O + XTP => H+ + Diphosphate + Xanthosine 5'-phosphate  (cytosol)
   Genes: WP_018577240.1

62. Linear diguanylate phosphodiesterase
   H2O + 5-Phosphoguanylyl(3->5)guanosine => 2 GMP + H+  (cytosol)

63. Nucleoside-diphosphate kinase (ATP:GDP), EC 2.7.4.6
   ATP + GDP <=> ADP + GTP  (cytosol)
   Genes: WP_018576573.1 or WP_018578246.1 or WP_026253841.1

64. Nucleoside-diphosphate kinase (ATP:UDP), EC 2.7.4.6
   ATP + UDP <=> ADP + UTP  (cytosol)
   Genes: WP_018576573.1 or WP_018578246.1 or WP_026253841.1

65. Ribonucleoside triphosphate reductase  UTP, EC 1.17.4.2
   Reduced thioredoxin + UTP => DUTP + H2O + Oxidized thioredoxin  (cytosol)
   Genes: WP_018576574.1

66. Nicotinate-nucleotide adenylyltransferase, EC 2.7.7.18
   ATP + H+ + Nicotinate D-ribonucleotide <=> Deamino-NAD+ + Diphosphate  (cytosol)
   Genes: WP_018576892.1

67. 5'-nucleotidase (UMP), EC 3.1.3.5
   H2O + UMP => Phosphate + Uridine  (periplasm)
   Genes: WP_018575999.1

68. 5'-nucleotidase (CMP), EC 3.1.3.91
   CMP + H2O => Cytidine + Phosphate  (cytosol)
   Genes: WP_018577891.1 or WP_026253909.1

69. Cytidine deaminase, EC 3.5.4.5
   Cytidine + H+ + H2O => Ammonium + Uridine  (cytosol)
   Genes: WP_018576597.1

70. ATP:cytidine 5'-phosphotransferase, EC 2.7.1.48
   ATP + Cytidine => ADP + CMP + H+  (cytosol)
   Genes: WP_018576737.1

71. Cytidine kinase (GTP), EC 2.7.1.48
   Cytidine + GTP => CMP + GDP + H+  (cytosol)
   Genes: WP_018575886.1 or WP_018576737.1

72. 5'-nucleotidase (dAMP), EC 3.1.3.89
   DAMP + H2O => Deoxyadenosine + Phosphate  (cytosol)
   Genes: WP_018577891.1 or WP_026253909.1

73. Deoxyadenosine deaminase, EC 3.5.4.4
   Deoxyadenosine + H+ + H2O => Deoxyinosine + Ammonium  (cytosol)
   Genes: WP_018576817.1 or WP_018577692.1

74. 5'-nucleotidase (AMP), EC 3.1.3.5
   AMP + H2O => Adenosine + Phosphate  (cytosol)
   Genes: WP_018577891.1 or WP_026253909.1

75. Adenosine deaminase, EC 3.5.4.4
   Adenosine + H+ + H2O => Inosine + Ammonium  (cytosol)
   Genes: WP_018576817.1 or WP_018577692.1

76. Adenosine kinase, EC 2.7.1.74
   Adenosine + ATP => ADP + AMP + H+  (cytosol)
   Genes: WP_018576573.1 or WP_026253841.1

77. Nucleoside-triphosphatase (GTP), EC 3.6.5.6
   GTP + H2O => GDP + H+ + Phosphate  (cytosol)
   Genes: WP_018575819.1 or WP_018575941.1

78. Nucleoside triphosphate pyrophosphorylase (gtp), EC 3.6.1.8
   GTP + H2O => GMP + H+ + Diphosphate  (cytosol)
   Genes: WP_018578659.1

79. Ribonucleoside-diphosphate reductase (ADP), EC 1.17.4.1
   ADP + Reduced thioredoxin => DADP + H2O + Oxidized thioredoxin  (cytosol)
   Genes: WP_018578394.1 or (WP_018576616.1 and WP_018576617.1)

80. Ribonucleoside-diphosphate reductase (GDP), EC 1.17.4.1
   GDP + Reduced thioredoxin => DGDP + H2O + Oxidized thioredoxin  (cytosol)
   Genes: WP_018578394.1 or (WP_018576616.1 and WP_018576617.1)

81. Deoxyguanylate kinase (dGMP:ATP), EC 2.7.4.8
   ATP + DGMP <=> ADP + DGDP  (cytosol)
   Genes: WP_018576259.1

82. Nucleoside-diphosphate kinase (ATP:dGDP), EC 2.7.4.6
   ATP + DGDP <=> ADP + DGTP  (cytosol)
   Genes: WP_018576573.1 or WP_018578246.1 or WP_026253841.1

83. Nucleoside triphosphate pyrophosphorylase (dgtp), EC 3.6.1.19
   DGTP + H2O => DGMP + H+ + Diphosphate  (cytosol)
   Genes: WP_018578659.1

84. 5'-nucleotidase (dGMP), EC 3.1.3.89
   DGMP + H2O => Deoxyguanosine + Phosphate  (cytosol)
   Genes: WP_018577891.1 or WP_026253909.1

85. Nucleoside triphosphate tripolyhydrolase, EC 3.1.5.1
   DGTP + H2O => Deoxyguanosine + Inorganic triphosphate  (cytosol)
   Genes: WP_018575866.1

86. Ribonucleoside-diphosphate reductase (UDP), EC 1.17.4.1
   Reduced thioredoxin + UDP => DUDP + H2O + Oxidized thioredoxin  (cytosol)
   Genes: WP_018578394.1 or (WP_018576616.1 and WP_018576617.1)

87. Ribonucleoside triphosphate reductase  ATP, EC 1.17.4.2
   ATP + Reduced thioredoxin => DATP + H2O + Oxidized thioredoxin  (cytosol)
   Genes: WP_018576574.1

88. Ribonucleoside triphosphate reductase  GTP, EC 1.17.4.2
   GTP + Reduced thioredoxin => DGTP + H2O + Oxidized thioredoxin  (cytosol)
   Genes: WP_018576574.1

Subsystem: Nucleotide Salvage Pathway